Guanine degradation in Glossina austeni

Class: Purine metabolism. Proteins placed by automatic annotation (unreviewed entries).

Sub-pathway: xanthine from guanine
Step 1 of 1: guanine deaminase (EC 3.5.4.3). Genes: GAUT036011 (A0A1A9VG03)
  guanine + H2O + H(+) = xanthine + NH4(+) [RHEA:14665]
